One subsystem of EMBL GEMs Nocardia mexicana NBRC 108244, a genome-scale metabolic model of Nocardia mexicana NBRC 108244: 105 reactions and 97 genes.
The model file names no subsystems; reactions are grouped by the subsystem or pathway that their identifiers have in BiGG, VMH, KEGG or MetaCyc, so a group may be only a fragment of its pathway.

- H+ [extracellular space] + 2-Phosphoglycolate [extracellular space] ⇌ 2-Phosphoglycolate [cytosol] + H+ [cytosol]. 2 Phosphoglycolate transport inout via proton symport, no gene assigned.
- L Arabinitol [extracellular space] ⇌ L Arabinitol [cytosol]. L arabinitol transport via passive diffusion, no gene assigned.
- Acetyl-cystine-bimane [cytosol] ⇌ Acetyl-cystine-bimane [extracellular space]. ACYSBMNt, no gene assigned.
- Adenosine [extracellular space] + H+ [extracellular space] → Adenosine [cytosol] + H+ [cytosol]. Adenosine transport in via proton symport, encoded by WP_068031277.1.
- Putrescine [cytosol] + Agmatine [periplasm] ⇌ Agmatine [cytosol] + Putrescine [periplasm]. Agmatine/putrescine antiporter (periplasm), no gene assigned.
- L-Arabinose [extracellular space] + H+ [extracellular space] ⇌ L-Arabinose [cytosol] + H+ [cytosol]. L-arabinose transport via proton symport, encoded by WP_068020669.1.
- L-Asparagine [extracellular space] + H+ [extracellular space] ⇌ L-Asparagine [cytosol] + H+ [cytosol]. L asparagine reversible transport via proton symport, encoded by WP_068018645.1.
- Beta-Alanine [extracellular space] + H+ [extracellular space] → Beta-Alanine [cytosol] + H+ [cytosol]. Beta Alanine transport in via proton symport, encoded by WP_068022596.1.
- Bimane [cytosol] ⇌ Bimane [extracellular space]. BMNt, no gene assigned.
- R R 2 3 Butanediol [cytosol] ⇌ R R 2 3 Butanediol [extracellular space]. R R  butanediol transport, no gene assigned.
- ATP [cytosol] + H2O [cytosol] + Butanesulfonate [extracellular space] → ADP [cytosol] + H+ [cytosol] + Phosphate [cytosol] + Butanesulfonate [cytosol]. Butanesulfonate transport via ABC system, encoded by WP_068016496.1 and WP_068016922.1 and WP_084519991.1.
- ATP [cytosol] + Calcium [cytosol] + H2O [cytosol] → ADP [cytosol] + H+ [cytosol] + Phosphate [cytosol] + Calcium [extracellular space]. Calcium efflux  via ABC system (EC 3.6.3, 3.6.3.8), encoded by WP_084519350.1.
- Calcium [cytosol] + H+ [extracellular space] ⇌ H+ [cytosol] + Calcium [extracellular space]. Calcium transport inout via proton antiporter, encoded by WP_068019435.1.
- ATP [cytosol] + Cadmium [cytosol] + H2O [cytosol] → ADP [cytosol] + H+ [cytosol] + Phosphate [cytosol] + Cadmium [extracellular space]. Cadmium transport out via ABC system (EC 3.6.3.46), encoded by WP_068017609.1.
- ATP [cytosol] + H2O [cytosol] + Choline [extracellular space] → ADP [cytosol] + Choline [cytosol] + H+ [cytosol] + Phosphate [cytosol]. Choline transport via ABC system, encoded by WP_068013110.1 and WP_068013112.1 and WP_068013357.1 and WP_084519067.1.
- H+ [cytosol] + 2 Chloride [extracellular space] ⇌ 2 Chloride [cytosol] + H+ [extracellular space]. Chloride transport via proton antiport (2:1) (periplasm), no gene assigned.
- Co2+ [cytosol] ⇌ Co2+ [extracellular space]. Cobalt (Co+2) transport via diffusion (extracellular to cytoplasm), encoded by WP_068013123.1.
- ATP [cytosol] + H2O [cytosol] + L-Carnitine [extracellular space] → ADP [cytosol] + L-Carnitine [cytosol] + H+ [cytosol] + Phosphate [cytosol]. L-carnitine transport via ABC system, encoded by WP_068013110.1 and WP_068013112.1 and WP_068013357.1 and WP_084519067.1.
- Cytosine [extracellular space] + H+ [extracellular space] → Cytosine [cytosol] + H+ [cytosol]. Cytosine transport in via proton symport, encoded by WP_068031277.1 or WP_084519558.1.
- ATP [cytosol] + H2O [cytosol] + Crotonobetaine [extracellular space] → ADP [cytosol] + Crotonobetaine [cytosol] + H+ [cytosol] + Phosphate [cytosol]. Crotonobetaine transport in via ABC system, no gene assigned.
- Cytidine [extracellular space] + H+ [extracellular space] → Cytidine [cytosol] + H+ [cytosol]. Cytidine transport in via proton symport, encoded by WP_068032886.1.
- H+ [extracellular space] + Diacetyl [cytosol] → H+ [cytosol] + Diacetyl [extracellular space]. Diacetyl transport out via proton antiport, no gene assigned.
- D-Alanine [extracellular space] + H+ [extracellular space] ⇌ D-Alanine [cytosol] + H+ [cytosol]. D-alanine transport via proton symport, encoded by WP_084519328.1.
- Dihydroxyacetone [extracellular space] ⇌ Dihydroxyacetone [cytosol]. Dihydroxyacetone transport via facilitated diffusion, no gene assigned.
- H+ [extracellular space] + D-Serine [extracellular space] ⇌ H+ [cytosol] + D-Serine [cytosol]. D-serine transport via proton symport, encoded by WP_084519328.1.
- ATP [cytosol] + H2O [cytosol] + Ethanesulfonate [extracellular space] → ADP [cytosol] + H+ [cytosol] + Phosphate [cytosol] + Ethanesulfonate [cytosol]. Ethanesulfonate transport via ABC system, encoded by WP_068016496.1 and WP_068016922.1 and WP_084519991.1.
- ATP [cytosol] + H2O [cytosol] + Fe2+ [extracellular space] → ADP [cytosol] + Fe2+ [cytosol] + H+ [cytosol] + Phosphate [cytosol]. Iron (II) transport via ABC system, encoded by WP_068021118.1 or (WP_068020575.1 and WP_068020576.1).
- ATP [cytosol] + H2O [cytosol] + Fe3+ [extracellular space] → ADP [cytosol] + Fe3+ [cytosol] + H+ [cytosol] + Phosphate [cytosol]. Iron (III) transport via ABC system (EC 3.6.3.30), encoded by WP_068020575.1 and WP_068020576.1.
- Fumarate [extracellular space] + H+ [extracellular space] ⇌ Fumarate [cytosol] + H+ [cytosol]. Fumarate reversible transport via symport, encoded by WP_068012885.1 or WP_084519276.1.
- D-Galactose [extracellular space] + H+ [extracellular space] → D-Galactose [cytosol] + H+ [cytosol]. D galactose transport in via proton symport, encoded by WP_068020669.1 or WP_068030467.1.
- D-Galacturonate [extracellular space] + H+ [extracellular space] ⇌ D-Galacturonate [cytosol] + H+ [cytosol]. D-galacturonate transport via proton symport, reversible, encoded by WP_068013194.1.
- ATP [cytosol] + H2O [cytosol] + D-Glucose [extracellular space] → ADP [cytosol] + D-Glucose [cytosol] + H+ [cytosol] + Phosphate [cytosol]. D-glucose transport via ABC system (EC 3.6.3.17), encoded by WP_068026284.1 and WP_084519539.1 and WP_084520121.1.
- H+ [extracellular space] + D Gluconate [extracellular space] → H+ [cytosol] + D Gluconate [cytosol]. D gluconate transport via proton symport, encoded by WP_068028293.1.
- D-Gluconate [extracellular space] + H+ [extracellular space] ⇌ D-Gluconate [cytosol] + H+ [cytosol]. D-gluconate transport via proton symport, reversible, encoded by WP_068028293.1.
- D-Glucuronate [extracellular space] + H+ [extracellular space] ⇌ D-Glucuronate [cytosol] + H+ [cytosol]. D-glucuronate transport via proton symport, reversible, encoded by WP_068013194.1.
- ATP [cytosol] + H2O [cytosol] + L-Glutamine [extracellular space] → ADP [cytosol] + L-Glutamine [cytosol] + H+ [cytosol] + Phosphate [cytosol]. L-glutamine transport via ABC system (EC 3.6.3.21), encoded by WP_068020736.1 and WP_068020737.1 and WP_084520164.1 and WP_084520353.1.
- ATP [cytosol] + H2O [cytosol] + L-Glutamate [extracellular space] → ADP [cytosol] + L-Glutamate [cytosol] + H+ [cytosol] + Phosphate [cytosol]. L-glutamate transport via ABC system (EC 3.6.3.21), encoded by WP_068020739.1 and WP_068024083.1.
- ATP [cytosol] + H2O [cytosol] + Beta-1,3/1,4-glucan (Barley, n=6, Glc beta1->3,4 Glc) [extracellular space] → ADP [cytosol] + H+ [cytosol] + Phosphate [cytosol] + Beta-1,3/1,4-glucan (Barley, n=6, Glc beta1->3,4 Glc) [cytosol]. Glucan transport via ATP transporter, no gene assigned.
- ATP [cytosol] + H2O [cytosol] + Beta-1,3/1,4-glucan (Barley, n=4, Glc beta1->3,4 Glc) [extracellular space] → ADP [cytosol] + H+ [cytosol] + Phosphate [cytosol] + Beta-1,3/1,4-glucan (Barley, n=4, Glc beta1->3,4 Glc) [cytosol]. Glucan transport via ATP transporter, no gene assigned.
- ATP [cytosol] + H2O [cytosol] + Glycine betaine [extracellular space] → ADP [cytosol] + Glycine betaine [cytosol] + H+ [cytosol] + Phosphate [cytosol]. Glycine betaine transport via ABC system, encoded by WP_068013110.1 and WP_068013112.1 and WP_068013357.1 and WP_084519067.1.
- Glycine betaine [extracellular space] + H+ [extracellular space] ⇌ Glycine betaine [cytosol] + H+ [cytosol]. Glycine betaine transport via proton symport, reversible, encoded by WP_084519613.1.
- ATP [cytosol] + H2O [cytosol] + Glycerol 3-phosphate [extracellular space] → ADP [cytosol] + Glycerol 3-phosphate [cytosol] + H+ [cytosol] + Phosphate [cytosol]. Sn-Glycerol 3-phosphate transport via ABC system (EC 3.6.3.20), encoded by WP_068028271.1 and WP_084519093.1 and WP_084520099.1.
- Glycerol [extracellular space] → Glycerol [cytosol]. Glycerol transport via uniport (facilitated diffusion), encoded by WP_068025054.1.
- Carbonic acid [extracellular space] ⇌ Carbonic acid [cytosol]. H2CO3TP, no gene assigned.
- H+ [periplasm] + Hexadecanoate (n-C16:0) [periplasm] → H+ [cytosol] + Hexadecanoate (n-C16:0) [cytosol]. Hexadecanoate transport via proton symport, encoded by WP_068017852.1.
- ATP [cytosol] + H2O [cytosol] + Hexanesulfonate [extracellular space] → ADP [cytosol] + H+ [cytosol] + Phosphate [cytosol] + Hexanesulfonate [cytosol]. Hexanesulfonate transport via ABC system, encoded by WP_068016496.1 and WP_068016922.1 and WP_084519991.1.
- Hg2+ [extracellular space] ⇌ Hg2+ [cytosol]. Mercury transport, encoded by WP_068020846.1.
- H+ [extracellular space] + 4-Hydroxyphenylacetate [extracellular space] ⇌ H+ [cytosol] + 4-Hydroxyphenylacetate [cytosol]. Ydroxyphenylacetate transport in via proton symporter, encoded by WP_068021710.1.
- Indole 3 acetaldehyde [cytosol] ⇌ Indole 3 acetaldehyde [extracellular space]. Indoleacetaldehyde transport  extracellular, no gene assigned.
- H+ [extracellular space] + Inosine [extracellular space] → H+ [cytosol] + Inosine [cytosol]. Inosine transport in via proton symport, encoded by WP_068031277.1.
- H+ [extracellular space] + Myo-Inositol [extracellular space] ⇌ H+ [cytosol] + Myo-Inositol [cytosol]. Inositol transport in via proton symport, encoded by WP_068020812.1.
- ATP [cytosol] + H2O [cytosol] + Isethionate [extracellular space] → ADP [cytosol] + H+ [cytosol] + Phosphate [cytosol] + Isethionate [cytosol]. Isethionate transport via ABC system, encoded by WP_068016496.1 and WP_068016922.1 and WP_084519991.1.
- ATP [cytosol] + H2O [cytosol] + Lactose [extracellular space] → ADP [cytosol] + H+ [cytosol] + Lactose [cytosol] + Phosphate [cytosol]. Lactose transport via ABC system (import), encoded by WP_068026808.1 and WP_068026810.1 and WP_068026933.1.
- ATP [cytosol] + H2O [cytosol] + L-Leucine [extracellular space] → ADP [cytosol] + H+ [cytosol] + L-Leucine [cytosol] + Phosphate [cytosol]. L-leucine transport via ABC system, encoded by WP_068017836.1 and WP_068017842.1 and WP_068024507.1 and WP_084519423.1.
- L-Lactate [cytosol] + H+ [extracellular space] → H+ [cytosol] + L-Lactate [extracellular space]. L LACt3, encoded by WP_084519927.1.
- ATP [cytosol] + H2O [cytosol] + Laminaribiose [extracellular space] → ADP [cytosol] + H+ [cytosol] + Phosphate [cytosol] + Laminaribiose [cytosol]. Laminoribiose transport via ABC-transporter, no gene assigned.
- L-Lysine [cytosol] + H+ [extracellular space] → H+ [cytosol] + L-Lysine [extracellular space]. L lysine transport out via proton antiport reversible, encoded by WP_068028587.1.
- H+ [extracellular space] + L-Malate [extracellular space] ⇌ H+ [cytosol] + L-Malate [cytosol]. L malate reversible transport via proton symport, encoded by WP_068012885.1 or WP_084519276.1.
- H+ [periplasm] + L-Malate [periplasm] ⇌ H+ [cytosol] + L-Malate [cytosol]. Malate transport via diffusion (periplasm to cytosol), no gene assigned.
- L-Malate [extracellular space] + Sodium [extracellular space] → L-Malate [cytosol] + Sodium [cytosol]. Namalate symporter, encoded by WP_068029477.1.
- ATP [cytosol] + H2O [cytosol] + Maltose [extracellular space] → ADP [cytosol] + H+ [cytosol] + Maltose [cytosol] + Phosphate [cytosol]. Maltose transport via ABC system (EC 3.6.3.19), encoded by WP_068026284.1 and WP_084519539.1 and WP_084520121.1.
- ATP [cytosol] + H2O [cytosol] + Maltoheptaose [extracellular space] → ADP [cytosol] + H+ [cytosol] + Maltoheptaose [cytosol] + Phosphate [cytosol]. MALTHPabc, encoded by WP_068026284.1 and WP_084519539.1 and WP_084520121.1.
- H+ [extracellular space] + D-Mannose 1-phosphate [extracellular space] ⇌ H+ [cytosol] + D-Mannose 1-phosphate [cytosol]. MAN1P transport inout via proton symport, no gene assigned.
- H+ [extracellular space] + D-Mannose 6-phosphate [extracellular space] ⇌ H+ [cytosol] + D-Mannose 6-phosphate [cytosol]. MAN6P transport inout via proton symport, no gene assigned.
- ATP [cytosol] + H2O [cytosol] + L-Methionine [extracellular space] → ADP [cytosol] + H+ [cytosol] + L-Methionine [cytosol] + Phosphate [cytosol]. L-methionine transport via ABC system, encoded by (WP_068031261.1 and WP_068031266.1 and WP_068031268.1) or (WP_068031263.1 and WP_068031266.1 and WP_068031268.1).
- ATP [cytosol] + H2O [cytosol] + L methionine R oxide [extracellular space] → ADP [cytosol] + H+ [cytosol] + Phosphate [cytosol] + L methionine R oxide [cytosol]. L methionine R oxide transport via ABC system, encoded by WP_068031261.1 and WP_068031266.1 and WP_068031268.1.
- Magnesium [extracellular space] → Magnesium [cytosol]. Magnesium transport in/out via permease (no H+), encoded by WP_068013123.1 or WP_068013126.1 or WP_068023530.1 or WP_084519153.1.
- H+ [extracellular space] + Mn2+ [extracellular space] → H+ [cytosol] + Mn2+ [cytosol]. Manganese transport in via proton symport, encoded by WP_068020502.1.
- ATP [cytosol] + H2O [cytosol] + Methanesulfonate [extracellular space] → ADP [cytosol] + H+ [cytosol] + Methanesulfonate [cytosol] + Phosphate [cytosol]. Methanesulfonate transport via ABC system, encoded by WP_068016496.1 and WP_068016922.1 and WP_084519991.1.
- Sodium [cytosol] + 2 H+ [extracellular space] → 2 H+ [cytosol] + Sodium [extracellular space]. Sodium proton antiporter (H:NA is 2), encoded by WP_068029237.1.
- Nitrite [cytosol] + Nitrate [extracellular space] → Nitrate [cytosol] + Nitrite [extracellular space]. Nitrate transport in via nitrite antiport, encoded by WP_068017464.1.
- H+ [periplasm] + Undecaprenyl diphosphate galactose-rhamnose-mannose-abequose-acetyl [cytosol] → H+ [cytosol] + Undecaprenyl diphosphate galactose-rhamnose-mannose-abequose-acetyl [periplasm]. O-antigen unit (O5) translocase, no gene assigned.
- Undecaprenyl diphosphate galactose-rhamnose-mannose-abequose-acetyl [periplasm] → Undecaprenyl diphosphate galactose-rhamnose-mannose-abequose-acetyl [extracellular space]. O-antigen unit (O5) translocase, no gene assigned.
- Phthiocerol dimycocerosate A (Mtb) [cytosol] → Phthiocerol dimycocerosate A (Mtb) [extracellular space]. Pdima translocase, no gene assigned.
- ATP [cytosol] + H2O [cytosol] + Phosphate [extracellular space] → ADP [cytosol] + H+ [cytosol] + 2 Phosphate [cytosol]. Phosphate transport via ABC system (EC 3.6.3.27), encoded by WP_068026371.1.
- ATP [cytosol] + H2O [cytosol] + L-Proline [extracellular space] → ADP [cytosol] + H+ [cytosol] + Phosphate [cytosol] + L-Proline [cytosol]. L-proline transport via ABC system, encoded by WP_068013110.1 and WP_068013112.1 and WP_068013357.1 and WP_084519067.1.
- ATP [cytosol] + H2O [cytosol] + D-Ribose [extracellular space] → ADP [cytosol] + H+ [cytosol] + Phosphate [cytosol] + D-Ribose [cytosol]. D-ribose transport via ABC system (EC 3.6.3.17), encoded by WP_068026284.1 and WP_084519539.1 and WP_084520121.1.
- ATP [cytosol] + H2O [cytosol] + L-Rhamnose [extracellular space] → ADP [cytosol] + H+ [cytosol] + Phosphate [cytosol] + L-Rhamnose [cytosol]. L-rhamnose transport (ATP-dependent), no gene assigned.
- H+ [extracellular space] + L-Serine [extracellular space] ⇌ H+ [cytosol] + L-Serine [cytosol]. L serine reversible transport via proton symport, encoded by WP_084519328.1.
- H+ [extracellular space] + Shikimate [extracellular space] ⇌ H+ [cytosol] + Shikimate [cytosol]. SKMt2, encoded by WP_068016635.1.
- H+ [extracellular space] + Sulfate [extracellular space] → H+ [cytosol] + Sulfate [cytosol]. Sulfate transport in via proton symport, encoded by WP_068021528.1 or WP_084519343.1.
- H+ [periplasm] + Spermidine [periplasm] → H+ [cytosol] + Spermidine [cytosol]. Spermidine transport in via proton symport, no gene assigned.
- Sulfur [extracellular space] ⇌ Sulfur [cytosol]. Sulfur diffusion, spontaneous (no gene).
- ATP [cytosol] + H2O [cytosol] + Sulfoacetate [extracellular space] → ADP [cytosol] + H+ [cytosol] + Phosphate [cytosol] + Sulfoacetate [cytosol]. Sulfoacetate transport via ABC system, encoded by WP_068016496.1 and WP_068016922.1 and WP_084519991.1.
- ATP [cytosol] + H2O [cytosol] + Sulfate [extracellular space] → ADP [cytosol] + H+ [cytosol] + Phosphate [cytosol] + Sulfate [cytosol]. Sulfate transport via ABC system (EC 3.6.3.25), encoded by WP_068017304.1 or (WP_068032019.1 and WP_068032022.1 and WP_068032025.1 and WP_084520439.1).
- Succinate [cytosol] + L-tartrate [extracellular space] ⇌ L-tartrate [cytosol] + Succinate [extracellular space]. Tartrate/succinate antiporter, encoded by WP_068021710.1.
- ATP [cytosol] + H2O [cytosol] + Taurine [extracellular space] → ADP [cytosol] + H+ [cytosol] + Phosphate [cytosol] + Taurine [cytosol]. Taurine transport via ABC system (EC 3.6.3.36), encoded by (WP_068016496.1 and WP_068016922.1 and WP_084519991.1) or (WP_068029174.1 and WP_084520279.1 and WP_084520280.1).
- H+ [extracellular space] + Thymidine [extracellular space] → H+ [cytosol] + Thymidine [cytosol]. Thymidine transport in via proton symport, encoded by WP_068032886.1.
- H+ [extracellular space] + L-Threonine [extracellular space] ⇌ H+ [cytosol] + L-Threonine [cytosol]. L threonine reversible transport via proton symport, encoded by WP_068022150.1.
- ATP [cytosol] + H2O [cytosol] + Trehalose [extracellular space] → ADP [cytosol] + H+ [cytosol] + Phosphate [cytosol] + Trehalose [cytosol]. Trehalose  transport via ABC system, encoded by WP_068026284.1 and WP_084519539.1 and WP_084520121.1.
- ATP [cytosol] + H2O [cytosol] + Thiosulfate [extracellular space] → ADP [cytosol] + H+ [cytosol] + Phosphate [cytosol] + Thiosulfate [cytosol]. Thiosulfate transport via ABC system (EC 3.6.3.25), encoded by WP_068017304.1 or (WP_068032019.1 and WP_068032022.1 and WP_068032025.1 and WP_084520439.1).
- H+ [extracellular space] + Uracil [extracellular space] → H+ [cytosol] + Uracil [cytosol]. Uracil transport in via proton symport, encoded by WP_068023774.1.
- H+ [extracellular space] + Urate [extracellular space] ⇌ H+ [cytosol] + Urate [cytosol]. Urate permease, encoded by WP_068021368.1 or WP_084519300.1.
- H+ [extracellular space] + Xanthine [extracellular space] → H+ [cytosol] + Xanthine [cytosol]. Xanthine transport in via proton symport, encoded by WP_068016474.1 or WP_084519151.1.
- ATP [cytosol] + H2O [cytosol] + Xylotriose [extracellular space] → ADP [cytosol] + H+ [cytosol] + Phosphate [cytosol] + Xylotriose [cytosol]. Xylotriose ABC transport, no gene assigned.
- ATP [cytosol] + H2O [cytosol] + D-Xylose [extracellular space] → ADP [cytosol] + H+ [cytosol] + Phosphate [cytosol] + D-Xylose [cytosol]. D-xylose transport via ABC system, encoded by (WP_068013804.1 and WP_068028334.1 and WP_068028610.1) or (WP_068021333.1 and WP_068021495.1 and WP_068028610.1) or (WP_068026284.1 and WP_084519539.1 and WP_084520121.1).
- ATP [cytosol] + H2O [cytosol] + Xylobiose [extracellular space] → ADP [cytosol] + H+ [cytosol] + Phosphate [cytosol] + Xylobiose [cytosol]. Xylobiose ABC transport, no gene assigned.
- H+ [extracellular space] + D-Xylose [extracellular space] → H+ [cytosol] + D-Xylose [cytosol]. D-xylose transport in via proton symport, encoded by WP_068020669.1 or WP_068027099.1.
- Cadmium [cytosol] + H+ [extracellular space] + Potassium [extracellular space] → H+ [cytosol] + Potassium [cytosol] + Cadmium [extracellular space]. Cadminum transport out via antiport, encoded by WP_068032477.1.
- Potassium [cytosol] + Sodium [extracellular space] → Sodium [cytosol] + Potassium [extracellular space]. NAKtr, encoded by WP_084520248.1.
- ATP [cytosol] + H2O [cytosol] + Potassium [extracellular space] → ADP [cytosol] + H+ [cytosol] + Potassium [cytosol] + Phosphate [cytosol]. Potassium ABC transporter (EC 3.6.3.12), encoded by WP_068013704.1 and WP_068013706.1 and WP_068013709.1.
- Potassium [extracellular space] → Potassium [cytosol]. Potassium transport via uniport (facilitated diffusion), encoded by WP_084519025.1.
- Zinc [cytosol] + H+ [extracellular space] + Potassium [extracellular space] → H+ [cytosol] + Potassium [cytosol] + Zinc [extracellular space]. Zinc transport out via antiport, encoded by WP_068032477.1.
- ATP [cytosol] + H2O [cytosol] + Cu2+ [extracellular space] → ADP [cytosol] + Cu2+ [cytosol] + H+ [cytosol] + Phosphate [cytosol]. Copper transport via ABC system (EC 3.6.3.4), encoded by WP_068020843.1.
- ATP [cytosol] + Cu2+ [cytosol] + H2O [cytosol] → ADP [cytosol] + H+ [cytosol] + Phosphate [cytosol] + Cu2+ [extracellular space]. Copper export via ATPase (EC 3.6.3.4), encoded by WP_068017143.1 or WP_068020843.1 or WP_068025651.1.

Subsystem: Transport